# Cell cycle organisation > organellar DNA replication > DNA recombination > recombination mediator (RAD52)

Organism: Actinidia chinensis
Source: MapMan bin assignment (PLAZA 5.0)

Genes assigned to this bin (3):
- Actinidia01539
- Actinidia13520
- Actinidia33986

Identifier: 13.5.7.2
Parent bin: Cell cycle organisation > organellar DNA replication > DNA recombination
